A KEGG organism pathway
Organism: Rhodococcus indonesiensis (Prokaryotes > Bacteria > Actinomycetota > Rhodococcus)
Projected from a reference pathway through KEGG orthologs, so not all of it need apply to this organism.
Only part of this genome's gene assignments is listed here.

Reaction sequence 1 (genes listed for only part of it)
1) Nitrate => Nitrite. Nitrite + Acceptor + H2O <=> Nitrate + Reduced acceptor (R00798, EC 1.7.99.-). Catalysed by nitrate reductase gamma subunit: narI (ACM26Y_10765). Alternatively: Nitrate + Hydroquinone <=> Nitrite + Quinone + H2O (R09497, EC 1.7.5.1). Catalysed by nitrate reductase gamma subunit: narI.
2) Nitrite => Ammonia. Reaction R00787 or R05712.

Further reactions
L-Glutamate <=> Ammonia. L-Glutamate + NADP+ + H2O <=> 2-Oxoglutarate + Ammonia + NADPH + H+ (R00248, EC 1.4.1.13, 1.4.1.4). Catalysed by glutamate dehydrogenase (NADP+): gdhA (ACM26Y_09640); glutamate synthase (NADPH) large chain: gltB (ACM26Y_00245).
L-Glutamine => L-Glutamate. 2 L-Glutamate + NADP+ <=> L-Glutamine + 2-Oxoglutarate + NADPH + H+ (R00114, EC 1.4.1.13). Catalysed by glutamate synthase (NADPH) large chain: gltB.

Name of this pathway: Nitrogen metabolism - Rhodococcus indonesiensis
KEGG pathway rio00910
Class: Metabolism > Energy metabolism

The biological process of the nitrogen cycle is a complex interplay among different microorganisms catalyzing different reactions, where nitrogen is found in various oxidation states ranging from +5 in nitrate to -3 in ammonia. The core nitrogen cycle involves four reduction pathways and two oxidation pathways. Nitrogen fixation is the process of reducing atmospheric molecular nitrogen to ammonia, a biologically useful reduced form incorporated into amino acids and other vital compounds. The ability of fixing atmospheric nitrogen by the nitrogenase enzyme complex is present in restricted prokaryotes (diazotrophs). The other reduction pathways are assimilatory nitrate reduction and dissimilatory nitrate reduction both for conversion to ammonia, and denitrification. Denitrification is a respiration in which nitrate or nitrite is reduced as a terminal electron acceptor under low oxygen or anoxic conditions, producing gaseous nitrogen compounds (N2, NO and N2O) to the atmosphere. The two oxidation pathways are nitrification and anaerobic ammonium oxidation (anammox). Nitrification is the oxidation of ammonia (NH3) with oxygen into nitrite followed by the oxidation of nitrite into nitrate. The first step is performed by ammonia-oxidizing microorganisms (e.g., Nitrosomonas and Nitrosococcus) and the second step by nitrite-oxidizing microorganisms (e.g., Nitrobacter). Anammox is a biochemical process of oxidizing ammonium (NH4+) into dinitrogen gas (N2) using nitrite as an electron acceptor. It occurs in the anammoxosome, a membrane bound compartment inside the cytoplasm, of anammox bacteria (e.g., Planctomycetes).

Modules complete in this genome
Dissimilatory nitrate reduction, nitrate => ammonia (M00530)
